Organism: Dissulfurimicrobium hydrothermale Sh68, genome GCF_022026155.1 (Other_Bacteria); 8 of 18 orthologous groups of one pathway present.

- GpsA, Glycerol-3-phosphate dehydrogenase (COG0240; EC 1.1.1.94): LGS26_RS06220 (WP_237887977.1, 342 aa)
  (1) sn-glycerol 3-phosphate + NAD(+) = dihydroxyacetone phosphate + NADH + H(+). (2) sn-glycerol 3-phosphate + NADP(+) = dihydroxyacetone phosphate + NADPH + H(+)
- Dxr, 1-deoxy-D-xylulose 5-phosphate reductoisomerase (COG0743; EC 1.1.1.267): LGS26_RS03870 (WP_237889326.1, 395 aa)
  2-C-methyl-D-erythritol 4-phosphate + NADP(+) = 1-deoxy-D-xylulose 5-phosphate + NADPH + H(+)
- IspA, Geranylgeranyl pyrophosphate synthase (COG0142; EC 2.5.1.10): LGS26_RS06705 (WP_237888122.1, 279 aa), LGS26_RS09110 (WP_237888559.1, 325 aa)
  isopentenyl diphosphate + (2E)-geranyl diphosphate = (2E,6E)-farnesyl diphosphate + diphosphate
- IspD, 2-C-methyl-D-erythritol 4-phosphate cytidylyltransferase (COG1211; EC 2.7.7.60): LGS26_RS08190 (WP_237888391.1, 218 aa)
  2-C-methyl-D-erythritol 4-phosphate + CTP + H(+) = 4-CDP-2-C-methyl-D-erythritol + diphosphate
- IspE, 4-diphosphocytidyl-2-C-methyl-D-erythritol 2-phosphate synthase (COG1947; EC 2.7.1.148): LGS26_RS04155 (WP_237889452.1, 279 aa)
  4-CDP-2-C-methyl-D-erythritol + ATP = 4-CDP-2-C-methyl-D-erythritol 2-phosphate + ADP + H(+)
- IspF, 2-C-methyl-D-erythritol 2,4-cyclodiphosphate synthase (COG0245; EC 4.6.1.12): LGS26_RS08185 (WP_237888390.1, 158 aa)
  4-CDP-2-C-methyl-D-erythritol 2-phosphate = 2-C-methyl-D-erythritol 2,4-cyclic diphosphate + CMP
- IspG, 4-hydroxy-3-methylbut-2-enyl diphosphate synthase IspG/GcpE (COG0821; EC 1.17.7.1;EC 1.17.7.3): LGS26_RS00145 (WP_237888682.1, 370 aa)
  (2E)-4-hydroxy-3-methylbut-2-enyl diphosphate + 2 oxidized [2Fe-2S]-[ferredoxin] + H2O = 2-C-methyl-D-erythritol 2,4-cyclic diphosphate + 2 reduced [2Fe-2S]-[ferredoxin] + H(+); (2E)-4-hydroxy-3-methylbut-2-enyl diphosphate + oxidized [flavodoxin] + H2O + 2 H(+) = 2-C-methyl-D-erythritol 2,4-cyclic diphosphate + reduced [flavodoxin]
- IspH, 4-Hydroxy-3-methylbut-2-enyl diphosphate reductase IspH (COG0761; EC 1.17.7.4): LGS26_RS00540 (WP_237888751.1, 578 aa)
  (1) isopentenyl diphosphate + 2 oxidized [2Fe-2S]-[ferredoxin] + H2O = (2E)-4-hydroxy-3-methylbut-2-enyl diphosphate + 2 reduced [2Fe-2S]-[ferredoxin] + 2 H(+). (2) dimethylallyl diphosphate + 2 oxidized [2Fe-2S]-[ferredoxin] + H2O = (2E)-4-hydroxy-3-methylbut-2-enyl diphosphate + 2 reduced [2Fe-2S]-[ferredoxin] + 2 H(+)
Not found in this genome: GlpA (COG0578), DAK1 (COG2376), GldA (COG0371), PksG (COG3425), HMG1 (COG1257), ERG12 (COG1577), ERG8 (COG3890), MVD1 (COG3407), Idi (COG1443), LldD (COG1304)

Pathway or system: Isoprenoid biosynthesis.
